# Purine metabolism - Weissella viridescens
KEGG pathway wvr00230
Organism: Weissella viridescens (Prokaryotes > Bacteria > Bacilli > Weissella)
Genes are placed on KEGG's reference pathway by orthology. The organism may not use every step.
Class: Metabolism > Nucleotide metabolism

De novo purine biosynthesis, PRPP + glutamine => IMP (module M00048, complete in this genome):
Step 1: 5-Phospho-alpha-D-ribose 1-diphosphate + L-Glutamine => 5-Phosphoribosylamine. 5-Phosphoribosylamine + Diphosphate + L-Glutamate <=> L-Glutamine + 5-Phospho-alpha-D-ribose 1-diphosphate + H2O (R01072, EC 2.4.2.14). Catalysed by amidophosphoribosyltransferase: IE337_04005.
Step 2: 5-Phosphoribosylamine => 5'-Phosphoribosylglycinamide. ATP + 5-Phosphoribosylamine + Glycine <=> ADP + Orthophosphate + 5'-Phosphoribosylglycinamide (R04144, EC 6.3.4.13). Catalysed by phosphoribosylamine---glycine ligase: purD (IE337_04025).
Step 3: 5'-Phosphoribosylglycinamide => 5'-Phosphoribosyl-N-formylglycinamide. 10-Formyltetrahydrofolate + 5'-Phosphoribosylglycinamide <=> Tetrahydrofolate + 5'-Phosphoribosyl-N-formylglycinamide (R04325, EC 2.1.2.2). Catalysed by phosphoribosylglycinamide formyltransferase 1: IE337_04015.
Step 4: 5'-Phosphoribosyl-N-formylglycinamide => 2-(Formamido)-N1-(5'-phosphoribosyl)acetamidine. ATP + 5'-Phosphoribosyl-N-formylglycinamide + L-Glutamine + H2O <=> ADP + Orthophosphate + 2-(Formamido)-N1-(5'-phosphoribosyl)acetamidine + L-Glutamate (R04463, EC 6.3.5.3). Catalysed by phosphoribosylformylglycinamidine synthase subunit PurS: purS (IE337_03990); phosphoribosylformylglycinamidine synthase subunit PurQ / glutaminase: purQ (IE337_03995); phosphoribosylformylglycinamidine synthase subunit PurL: purL (IE337_04000).
Step 5: 2-(Formamido)-N1-(5'-phosphoribosyl)acetamidine => Aminoimidazole ribotide. ATP + 2-(Formamido)-N1-(5'-phosphoribosyl)acetamidine <=> ADP + Orthophosphate + Aminoimidazole ribotide (R04208, EC 6.3.3.1). Catalysed by phosphoribosylformylglycinamidine cyclo-ligase: IE337_04010.
Step 6: Aminoimidazole ribotide => 5-Carboxyamino-1-(5-phospho-D-ribosyl)imidazole. ATP + Aminoimidazole ribotide + HCO3- <=> ADP + Orthophosphate + 5-Carboxyamino-1-(5-phospho-D-ribosyl)imidazole (R07404, EC 6.3.4.18). Catalysed by 5-(carboxyamino)imidazole ribonucleotide synthase: IE337_02580, purK (IE337_03980).
Step 7: 5-Carboxyamino-1-(5-phospho-D-ribosyl)imidazole <=> 1-(5-Phospho-D-ribosyl)-5-amino-4-imidazolecarboxylate (R07405, EC 5.4.99.18). Catalysed by 5-(carboxyamino)imidazole ribonucleotide mutase: purE (IE337_03975).
Step 8: 1-(5-Phospho-D-ribosyl)-5-amino-4-imidazolecarboxylate <=> 1-(5'-Phosphoribosyl)-5-amino-4-(N-succinocarboxamide)-imidazole. ATP + 1-(5-Phospho-D-ribosyl)-5-amino-4-imidazolecarboxylate + L-Aspartate <=> ADP + Orthophosphate + 1-(5'-Phosphoribosyl)-5-amino-4-(N-succinocarboxamide)-imidazole (R04591, EC 6.3.2.6). Catalysed by phosphoribosylaminoimidazole-succinocarboxamide synthase: IE337_03985.
Step 9: 1-(5'-Phosphoribosyl)-5-amino-4-(N-succinocarboxamide)-imidazole <=> 1-(5'-Phosphoribosyl)-5-amino-4-imidazolecarboxamide. 1-(5'-Phosphoribosyl)-5-amino-4-(N-succinocarboxamide)-imidazole <=> Fumarate + 1-(5'-Phosphoribosyl)-5-amino-4-imidazolecarboxamide (R04559, EC 4.3.2.2). Catalysed by adenylosuccinate lyase: purB (IE337_05965).
Step 10: 1-(5'-Phosphoribosyl)-5-amino-4-imidazolecarboxamide => 1-(5'-Phosphoribosyl)-5-formamido-4-imidazolecarboxamide. 10-Formyltetrahydrofolate + 1-(5'-Phosphoribosyl)-5-amino-4-imidazolecarboxamide <=> Tetrahydrofolate + 1-(5'-Phosphoribosyl)-5-formamido-4-imidazolecarboxamide (R04560, EC 2.1.2.3). Catalysed by phosphoribosylaminoimidazolecarboxamide formyltransferase / IMP cyclohydrolase: purH (IE337_04020).
Step 11: 1-(5'-Phosphoribosyl)-5-formamido-4-imidazolecarboxamide <=> IMP. IMP + H2O <=> 1-(5'-Phosphoribosyl)-5-formamido-4-imidazolecarboxamide (R01127, EC 3.5.4.10). Catalysed by phosphoribosylaminoimidazolecarboxamide formyltransferase / IMP cyclohydrolase: purH.

Guanine ribonucleotide biosynthesis, IMP => GDP,GTP (module M00050, complete in this genome):
Step 1: IMP => Xanthosine 5'-phosphate. IMP + NAD+ + H2O <=> Xanthosine 5'-phosphate + NADH + H+ (R01130, EC 1.1.1.205). Catalysed by IMP dehydrogenase: IE337_03330.
Step 2: Xanthosine 5'-phosphate => GMP. ATP + Xanthosine 5'-phosphate + Ammonia <=> AMP + Diphosphate + GMP (R01230, EC 6.3.5.2). Catalysed by GMP synthase (glutamine-hydrolysing): guaA (IE337_00145). Alternatively: ATP + Xanthosine 5'-phosphate + L-Glutamine + H2O <=> AMP + Diphosphate + GMP + L-Glutamate (R01231, EC 6.3.5.2). Catalysed by GMP synthase (glutamine-hydrolysing): guaA.
Step 3: GMP <=> GDP. ATP + GMP <=> ADP + GDP (R00332, EC 2.7.4.8). Catalysed by guanylate kinase: gmk (IE337_02430), IE337_07075.
Step 4: GDP <=> GTP. ATP + GDP <=> ADP + GTP (R00330, EC 2.7.4.6). Catalysed by nucleoside-diphosphate kinase: ndk (IE337_02110).

Adenine ribonucleotide biosynthesis, IMP => ADP,ATP (module M00049, complete in this genome):
Step 1: IMP => N6-(1,2-Dicarboxyethyl)-AMP. GTP + IMP + L-Aspartate <=> GDP + Orthophosphate + N6-(1,2-Dicarboxyethyl)-AMP (R01135, EC 6.3.4.4). Catalysed by adenylosuccinate synthase: IE337_06855.
Step 2: N6-(1,2-Dicarboxyethyl)-AMP => AMP. N6-(1,2-Dicarboxyethyl)-AMP <=> Fumarate + AMP (R01083, EC 4.3.2.2). Catalysed by adenylosuccinate lyase: purB.
Step 3: AMP <=> ADP. ATP + AMP <=> 2 ADP (R00127, EC 2.7.4.3). Catalysed by adenylate kinase: IE337_01010.
Step 4: ADP <=> ATP. ATP + NDP <=> ADP + Nucleoside triphosphate (R00331, EC 2.7.4.6). Catalysed by nucleoside-diphosphate kinase: ndk.

Deoxyribonucleotide biosynthesis, ADP/GDP/CDP/UDP => dATP/dGTP/dCTP/dUTP (module M00053, complete in this genome):
Step 1: ADP => dADP. dADP + Thioredoxin disulfide + H2O <=> Thioredoxin + ADP (R02017, EC 1.17.4.1). Catalysed by ribonucleoside-diphosphate reductase alpha chain: nrdE (IE337_02630); ribonucleoside-diphosphate reductase beta chain: nrdF (IE337_02635).
Step 2: dADP <=> dATP. ATP + dADP <=> ADP + dATP (R01137, EC 2.7.4.6). Catalysed by nucleoside-diphosphate kinase: ndk.
Step 3: New starting compound: GDP => dGDP. dGDP + Thioredoxin disulfide + H2O <=> GDP + Thioredoxin (R02019, EC 1.17.4.1). Catalysed by ribonucleoside-diphosphate reductase alpha chain: nrdE; ribonucleoside-diphosphate reductase beta chain: nrdF.
Step 4: dGDP <=> dGTP. ATP + dGDP <=> ADP + dGTP (R01857, EC 2.7.4.6). Catalysed by nucleoside-diphosphate kinase: ndk.
Step 5: New starting compound: CDP => dCDP. dCDP + Thioredoxin disulfide + H2O <=> Thioredoxin + CDP (R02024, EC 1.17.4.1). Catalysed by ribonucleoside-diphosphate reductase alpha chain: nrdE; ribonucleoside-diphosphate reductase beta chain: nrdF.
Step 6: dCDP => dCTP. ATP + dCDP <=> ADP + dCTP (R02326, EC 2.7.4.6). Catalysed by nucleoside-diphosphate kinase: ndk.
Step 7: New starting compound: UDP => dUDP. dUDP + Thioredoxin disulfide + H2O <=> Thioredoxin + UDP (R02018, EC 1.17.4.1). Catalysed by ribonucleoside-diphosphate reductase alpha chain: nrdE; ribonucleoside-diphosphate reductase beta chain: nrdF.
Step 8: dUDP => dUTP. ATP + dUDP <=> ADP + dUTP (R02331, EC 2.7.4.6). Catalysed by nucleoside-diphosphate kinase: ndk.

Further reactions:
  IMP => Inosine. IMP + H2O <=> Inosine + Orthophosphate (R01126, EC 3.1.3.5). Catalysed by 5'-nucleotidase: IE337_00185.
  AMP => Adenosine. AMP + H2O <=> Adenosine + Orthophosphate (R00183, EC 3.1.3.5). Catalysed by 5'-nucleotidase: IE337_00185.
  GMP => Guanosine. GMP + H2O <=> Guanosine + Orthophosphate (R01227, EC 3.1.3.5). Catalysed by 5'-nucleotidase: IE337_00185.
  D-Ribose 5-phosphate => 5-Phospho-alpha-D-ribose 1-diphosphate. ATP + D-Ribose 5-phosphate <=> AMP + 5-Phospho-alpha-D-ribose 1-diphosphate (R01049, EC 2.7.6.1). Catalysed by ribose-phosphate pyrophosphokinase: IE337_05650, IE337_07220.
  1-(5'-Phosphoribosyl)-5-amino-4-imidazolecarboxamide <=> 5-Amino-4-imidazolecarboxyamide. 1-(5'-Phosphoribosyl)-5-amino-4-imidazolecarboxamide + Diphosphate <=> 5-Amino-4-imidazolecarboxyamide + 5-Phospho-alpha-D-ribose 1-diphosphate (R04378, EC 2.4.2.7). Catalysed by adenine phosphoribosyltransferase: IE337_05385.
  Adenine => Hypoxanthine. Adenine + H2O <=> Hypoxanthine + Ammonia (R01244, EC 3.5.4.2). Catalysed by adenine deaminase: ade (IE337_04775).
  Hypoxanthine => IMP. IMP + Diphosphate <=> Hypoxanthine + 5-Phospho-alpha-D-ribose 1-diphosphate (R01132, EC 2.4.2.8). Catalysed by hypoxanthine phosphoribosyltransferase: IE337_06850, hpt (IE337_07590).
  dAMP <=> dADP. ATP + dAMP <=> ADP + dADP (R01547, EC 2.7.4.3). Catalysed by adenylate kinase: IE337_01010.
  dAMP <=> Deoxyadenosine. dAMP + H2O <=> Deoxyadenosine + Orthophosphate (R02088, EC 3.1.3.5). Catalysed by 5'-nucleotidase: IE337_00185.
  AMP <=> Adenine. AMP + Diphosphate <=> Adenine + 5-Phospho-alpha-D-ribose 1-diphosphate (R00190, EC 2.4.2.7). Catalysed by adenine phosphoribosyltransferase: IE337_05385.
  Xanthine => Xanthosine 5'-phosphate. Xanthosine 5'-phosphate + Diphosphate <=> Xanthine + 5-Phospho-alpha-D-ribose 1-diphosphate (R02142, EC 2.4.2.22, 2.4.2.8). Catalysed by hypoxanthine phosphoribosyltransferase: IE337_06850, hpt; xanthine phosphoribosyltransferase: IE337_07490.
  Xanthosine 5'-phosphate => Xanthosine. Xanthosine 5'-phosphate + H2O <=> Xanthosine + Orthophosphate (R02719, EC 3.1.3.5). Catalysed by 5'-nucleotidase: IE337_00185.
  P1,P4-Bis(5'-adenosyl)tetraphosphate => ADP. P1,P4-Bis(5'-adenosyl)tetraphosphate + H2O <=> 2 ADP (R00125, EC 3.6.1.41). Catalysed by bis(5'-nucleosyl)-tetraphosphatase (symmetrical): yqeK (IE337_02335).
  GMP => IMP. IMP + Ammonia + NADP+ <=> GMP + NADPH + H+ (R01134, EC 1.7.1.7). Catalysed by GMP reductase: IE337_06685.
  Guanine => GMP. GMP + Diphosphate <=> Guanine + 5-Phospho-alpha-D-ribose 1-diphosphate (R01229, EC 2.4.2.22, 2.4.2.8). Catalysed by hypoxanthine phosphoribosyltransferase: IE337_06850, hpt; xanthine phosphoribosyltransferase: IE337_07490.
  dGTP => dGMP. dGTP + H2O <=> dGMP + Diphosphate (R01855, EC 3.6.1.-). Catalysed by XTP/dITP diphosphohydrolase: IE337_03555, IE337_05590.
  dGMP <=> Deoxyguanosine. dGMP + H2O <=> Deoxyguanosine + Orthophosphate (R01968, EC 3.1.3.5). Catalysed by 5'-nucleotidase: IE337_00185.
  dGMP <=> dGDP. ATP + dGMP <=> ADP + dGDP (R02090, EC 2.7.4.8). Catalysed by guanylate kinase: gmk, IE337_07075.
  N6-Succino-2-amino-2'-deoxyadenylate => dZMP. N6-Succino-2-amino-2'-deoxyadenylate <=> dZMP + Fumarate (R12851, EC 4.3.2.2). Catalysed by adenylosuccinate lyase: purB.
  dZMP => dZDP. dZMP + ATP <=> dZDP + ADP (R12852, EC 2.7.4.8). Catalysed by guanylate kinase: gmk, IE337_07075.
  dZDP => dZTP. dZDP + ATP <=> dZTP + ADP (R12853, EC 2.7.4.6). Catalysed by nucleoside-diphosphate kinase: ndk.
  GTP => Guanosine 3'-diphosphate 5'-triphosphate. ATP + GTP <=> AMP + Guanosine 3'-diphosphate 5'-triphosphate (R00429, EC 2.7.6.5). Catalysed by GTP diphosphokinase / guanosine-3',5'-bis(diphosphate) 3'-diphosphatase: IE337_05290; GTP pyrophosphokinase: IE337_03565.
  Guanosine 3'-diphosphate 5'-triphosphate <=> Guanosine 3',5'-bis(diphosphate). Guanosine 3'-diphosphate 5'-triphosphate + H2O <=> Guanosine 3',5'-bis(diphosphate) + Orthophosphate (R03409, EC 3.6.1.11, 3.6.1.40). Catalysed by exopolyphosphatase / guanosine-5'-triphosphate,3'-diphosphate pyrophosphatase: IE337_07105.
  Guanosine 3',5'-bis(diphosphate) <=> GDP. Guanosine 3',5'-bis(diphosphate) + H2O <=> GDP + Diphosphate (R00336, EC 3.1.7.2). Catalysed by GTP diphosphokinase / guanosine-3',5'-bis(diphosphate) 3'-diphosphatase: IE337_05290.
  IDP <=> ITP. ATP + IDP <=> ADP + ITP (R00722, EC 2.7.4.6). Catalysed by nucleoside-diphosphate kinase: ndk.
  ITP => IMP. ITP + H2O <=> IMP + Diphosphate (R00720, EC 3.6.1.66). Catalysed by XTP/dITP diphosphohydrolase: IE337_03555, IE337_05590.
  ADP-ribose => D-Ribose 5-phosphate. ADP-ribose + H2O <=> AMP + D-Ribose 5-phosphate (R01054, EC 3.6.1.13, 3.6.1.-). Catalysed by ADP-ribose diphosphatase: IE337_02600.
  alpha-D-Ribose 1-phosphate <=> D-Ribose 5-phosphate (R01057, EC 5.4.2.2). Catalysed by phosphoglucomutase: IE337_05955.
  XTP => Xanthosine 5'-phosphate. XTP + H2O <=> Xanthosine 5'-phosphate + Diphosphate (R02720, EC 3.6.1.66). Catalysed by XTP/dITP diphosphohydrolase: IE337_03555, IE337_05590.
  dIDP <=> dITP. ATP + dIDP <=> ADP + dITP (R03530, EC 2.7.4.6). Catalysed by nucleoside-diphosphate kinase: ndk.
  dITP => 2'-Deoxyinosine 5'-phosphate. dITP + H2O <=> 2'-Deoxyinosine 5'-phosphate + Diphosphate (R03531, EC 3.6.1.66). Catalysed by XTP/dITP diphosphohydrolase: IE337_03555, IE337_05590.
  2',3'-Cyclic AMP => 3'-AMP. 2',3'-Cyclic AMP + H2O <=> 3'-AMP (R03537, EC 3.1.4.16). Catalysed by 2',3'-cyclic-nucleotide 2'-phosphodiesterase / 3'-nucleotidase: IE337_07715.
  3'-AMP => Adenosine. 3'-AMP + H2O <=> Adenosine + Orthophosphate (R01562, EC 3.1.3.6). Catalysed by 2',3'-cyclic-nucleotide 2'-phosphodiesterase / 3'-nucleotidase: IE337_07715.
  2',3'-Cyclic GMP => Guanosine 3'-phosphate. 2',3'-Cyclic GMP + H2O <=> Guanosine 3'-phosphate (R05135, EC 3.1.4.16). Catalysed by 2',3'-cyclic-nucleotide 2'-phosphodiesterase / 3'-nucleotidase: IE337_07715.
  Guanosine 3'-phosphate => Guanosine. Guanosine 3'-phosphate + H2O <=> Guanosine + Orthophosphate (R02148, EC 3.1.3.6). Catalysed by 2',3'-cyclic-nucleotide 2'-phosphodiesterase / 3'-nucleotidase: IE337_07715.

Modules complete in this genome:
  De novo purine biosynthesis, PRPP + glutamine => IMP (M00048)
  Adenine ribonucleotide biosynthesis, IMP => ADP,ATP (M00049)
  Guanine ribonucleotide biosynthesis, IMP => GDP,GTP (M00050)
  Deoxyribonucleotide biosynthesis, ADP/GDP/CDP/UDP => dATP/dGTP/dCTP/dUTP (M00053)
  PRPP biosynthesis, ribose-5P => PRPP (M00005)
